# Glycine, serine and threonine metabolism - Profundibacter amoris
KEGG pathway pamo00260
Organism: Profundibacter amoris (Prokaryotes > Bacteria > Alphaproteobacteria > Profundibacter)
Projected from a reference pathway through KEGG orthologs, so not all of it need apply to this organism.
Only part of this genome's gene assignments is listed here.
Class: Metabolism > Amino acid metabolism

Serine biosynthesis, glycerate-3P => serine (module M00020, complete in this genome)
Step 1: 3-Phospho-D-glycerate <=> 3-Phosphonooxypyruvate. 3-Phospho-D-glycerate + NAD+ <=> 3-Phosphonooxypyruvate + NADH + H+ (R01513, EC 1.1.1.95). Catalysed by D-3-phosphoglycerate dehydrogenase / 2-oxoglutarate reductase: BAR1_00160.
Step 2: 3-Phosphonooxypyruvate <=> O-Phospho-L-serine. O-Phospho-L-serine + 2-Oxoglutarate <=> 3-Phosphonooxypyruvate + L-Glutamate (R04173, EC 2.6.1.52). Catalysed by phosphoserine aminotransferase: BAR1_00165.
Step 3: O-Phospho-L-serine => L-Serine. O-Phospho-L-serine + H2O <=> L-Serine + Orthophosphate (R00582, EC 3.1.3.3). Catalysed by phosphoserine phosphatase: serB (BAR1_00170).

Betaine biosynthesis, choline => betaine (module M00555, complete in this genome)
Step 1: Choline => Betaine aldehyde. Choline + Acceptor <=> Betaine aldehyde + Reduced acceptor (R01025, EC 1.1.99.1). Catalysed by choline dehydrogenase: BAR1_06910, betA (BAR1_11160).
Step 2: Betaine aldehyde => Betaine. Betaine aldehyde + NAD+ + H2O <=> Betaine + NADH + 2 H+ (R02565, EC 1.2.1.8). Catalysed by betaine-aldehyde dehydrogenase: BAR1_11165. Alternatively: Betaine aldehyde + NADP+ + H2O <=> Betaine + NADPH + 2 H+ (R02566, EC 1.2.1.8). Catalysed by betaine-aldehyde dehydrogenase: BAR1_11165.

Glycine cleavage system (module M00621, complete in this genome)
Step 1: Glycine + Lipoylprotein <=> [Protein]-S8-aminomethyldihydrolipoyllysine + CO2 (R03425, EC 1.4.4.2). Catalysed by glycine cleavage system P protein (glycine dehydrogenase): gcvP (BAR1_13490).
Step 2: [Protein]-S8-aminomethyldihydrolipoyllysine + Tetrahydrofolate <=> Dihydrolipoylprotein + 5,10-Methylenetetrahydrofolate + Ammonia (R04125, EC 2.1.2.10). Catalysed by glycine cleavage system T protein (aminomethyltransferase): gcvT (BAR1_13500).
Step 3: Dihydrolipoylprotein => Lipoylprotein. Dihydrolipoylprotein + NAD+ <=> Lipoylprotein + NADH + H+ (R03815, EC 1.8.1.4). Catalysed by dihydrolipoyl dehydrogenase: lpdA (BAR1_10145), lpdA (BAR1_14460).
Step 4: From the substrate of step 2: Glycine + Tetrahydrofolate => Ammonia + 5,10-Methylenetetrahydrofolate. Glycine + Tetrahydrofolate + NAD+ <=> 5,10-Methylenetetrahydrofolate + Ammonia + CO2 + NADH + H+ (R01221, EC 1.4.1.27). Catalysed by glycine cleavage system P protein (glycine dehydrogenase): gcvP; dihydrolipoyl dehydrogenase: lpdA; glycine cleavage system T protein (aminomethyltransferase): gcvT; glycine cleavage system H protein: gcvH (BAR1_13495).

Threonine biosynthesis, aspartate => homoserine => threonine (module M00018, partly present)
Step 1: L-Aspartate => 4-Phospho-L-aspartate. ATP + L-Aspartate <=> ADP + 4-Phospho-L-aspartate (R00480, EC 2.7.2.4). Catalysed by aspartate kinase: BAR1_13900.
Step 2: 4-Phospho-L-aspartate => L-Aspartate 4-semialdehyde. L-Aspartate 4-semialdehyde + Orthophosphate + NADP+ <=> 4-Phospho-L-aspartate + NADPH + H+ (R02291, EC 1.2.1.11). Catalysed by aspartate-semialdehyde dehydrogenase: BAR1_16830.
Step 3: L-Aspartate 4-semialdehyde <=> L-Homoserine. L-Homoserine + NAD+ <=> L-Aspartate 4-semialdehyde + NADH + H+ (R01773, EC 1.1.1.3). Catalysed by homoserine dehydrogenase: BAR1_10670. Alternatively: L-Homoserine + NADP+ <=> L-Aspartate 4-semialdehyde + NADPH + H+ (R01775, EC 1.1.1.3). Catalysed by homoserine dehydrogenase: BAR1_10670.
Step 4: L-Homoserine => O-Phospho-L-homoserine. Reaction R01771.
Step 5: O-Phospho-L-homoserine => L-Threonine. O-Phospho-L-homoserine + H2O <=> L-Threonine + Orthophosphate (R01466, EC 4.2.3.1). Catalysed by threonine synthase: BAR1_03570.

Betaine degradation, bacteria, betaine => pyruvate (module M00975, partly present)
Step 1: Betaine => N,N-Dimethylglycine. Reaction R13016.
Step 2: N,N-Dimethylglycine => Sarcosine. Reaction R01564 or R01565 or R13028.
Step 3: Sarcosine => Glycine. Sarcosine + H2O + Oxygen <=> Glycine + Formaldehyde + Hydrogen peroxide (R00610, EC 1.5.3.1). Catalysed by sarcosine oxidase, subunit alpha: BAR1_05965; sarcosine oxidase, subunit beta: BAR1_05950; sarcosine oxidase, subunit delta: BAR1_05960; sarcosine oxidase, subunit gamma: BAR1_05970. Alternatively: Sarcosine + Tetrahydrofolate + Oxygen <=> Glycine + 5,10-Methylenetetrahydrofolate + Hydrogen peroxide (R12967, EC 1.5.3.24). Catalysed by sarcosine oxidase, subunit alpha: BAR1_05965; sarcosine oxidase, subunit beta: BAR1_05950; sarcosine oxidase, subunit delta: BAR1_05960; sarcosine oxidase, subunit gamma: BAR1_05970.
Step 4: Glycine <=> L-Serine. 5,10-Methylenetetrahydrofolate + Glycine + H2O <=> Tetrahydrofolate + L-Serine (R00945, EC 2.1.2.1). Catalysed by glycine hydroxymethyltransferase: BAR1_12800, BAR1_14335.
Step 5: L-Serine => Pyruvate. L-Serine <=> Pyruvate + Ammonia (R00220, EC 4.3.1.17, 4.3.1.19). Catalysed by L-serine dehydratase: BAR1_03890; threonine dehydratase: BAR1_17275.

Further reactions
- L-Threonine <=> Glycine. L-Threonine <=> Glycine + Acetaldehyde (R00751, EC 4.1.2.48). Catalysed by threonine aldolase: BAR1_13230.
- Glycine <=> Glyoxylate. Glycine + 2-Oxoglutarate <=> Glyoxylate + L-Glutamate (R00372, EC 2.6.1.44). Catalysed by alanine-glyoxylate transaminase / serine-glyoxylate transaminase / serine-pyruvate transaminase: BAR1_03935.
- Glycine => 5-Aminolevulinate. Succinyl-CoA + Glycine <=> 5-Aminolevulinate + CoA + CO2 (R00830, EC 2.3.1.37). Catalysed by 5-aminolevulinate synthase: hemA (BAR1_10235).
- Glycine <=> L-Allothreonine. L-Allothreonine <=> Glycine + Acetaldehyde (R06171, EC 4.1.2.48). Catalysed by threonine aldolase: BAR1_13230.
- L-Threonine => 2-Oxobutanoate. L-Threonine <=> 2-Oxobutanoate + Ammonia (R00996, EC 4.3.1.19). Catalysed by threonine dehydratase: BAR1_17275.
- L-Serine <=> Hydroxypyruvate. L-Serine + Pyruvate <=> Hydroxypyruvate + L-Alanine (R00585, EC 2.6.1.51). Catalysed by alanine-glyoxylate transaminase / serine-glyoxylate transaminase / serine-pyruvate transaminase: BAR1_03935.
- L-Serine <=> Glycine. L-Serine + Glyoxylate <=> Hydroxypyruvate + Glycine (R00588, EC 2.6.1.45). Catalysed by alanine-glyoxylate transaminase / serine-glyoxylate transaminase / serine-pyruvate transaminase: BAR1_03935.
- L-Serine => Phosphatidylserine. CDP-diacylglycerol + L-Serine <=> CMP + Phosphatidylserine (R01800, EC 2.7.8.8). Catalysed by CDP-diacylglycerol---serine O-phosphatidyltransferase: BAR1_07285.
- L-Serine => L-Tryptophan. L-Serine + Indoleglycerol phosphate <=> L-Tryptophan + D-Glyceraldehyde 3-phosphate + H2O (R02722, EC 4.2.1.20). Catalysed by tryptophan synthase alpha chain: BAR1_03615; tryptophan synthase beta chain: trpB (BAR1_03410); tryptophan synthase beta chain: trpB (BAR1_08630).
- D-Glycerate <=> Hydroxypyruvate. D-Glycerate + NAD+ <=> Hydroxypyruvate + NADH + H+ (R01388, EC 1.1.1.81). Catalysed by glyoxylate/hydroxypyruvate reductase: BAR1_02575.
- D-Glycerate <=> Hydroxypyruvate. D-Glycerate + NADP+ <=> Hydroxypyruvate + NADPH + H+ (R01392, EC 1.1.1.79, 1.1.1.81). Catalysed by glyoxylate/hydroxypyruvate reductase: BAR1_02575.
- D-Glycerate => 2-Phospho-D-glycerate. D-Glycerate + ATP <=> 2-Phospho-D-glycerate + ADP (R08572, EC 2.7.1.165). Catalysed by glycerate 2-kinase: BAR1_05765.
- 2-Phospho-D-glycerate <=> 3-Phospho-D-glycerate (R01518, EC 5.4.2.12). Catalysed by 2,3-bisphosphoglycerate-independent phosphoglycerate mutase: BAR1_00285.

Modules complete in this genome
- Serine biosynthesis, glycerate-3P => serine (M00020)
- Betaine biosynthesis, choline => betaine (M00555)
- Glycine cleavage system (M00621)
